A KEGG organism pathway
Organism: Gadus morhua (Atlantic cod) (Eukaryotes > Animals > Fishes > other Teleostei)
The steps and any description are KEGG's general ones. This genome's genes are matched to them by orthology.

[Interactions and regulation (reference wiring, genes placed by orthology)]
  The complex of wasf1 + abi2 + brk1 + nckap1l/nckap1 + cyfip2/cyfip1 activates arpc5b group (arpc5b, arpc4, arpc3, arpc1b, arpc1a, actr3, actr3b, actr2, arpc2, 115555591 [ARPC4], zgc:86896, 115543077 [ACTR3], zgc:101810).
  arpc5b group activates actg1/actb1/115537346 [ACTB_G1].
  wnt16 group (wnt16, wnt4, wnt4b, wnt1, wnt6b, wnt7bb, wnt10a, wnt10b, wnt11, wnt9b, wnt9a, 115547082 [WNT5]) activates the complex of lrp6/lrp5 + fzd10 group (fzd10, fzd9b, fzd2, fzd8a, fzd3a, fzd7b, fzd1, fzd4, fzd6, 115538696 [FZD5_8], 115548773 [FZD5_8], 115559049 [FZD3], 115561726 [FZD1_7]).
  cdh4 group (cdh4, cdh5, cdh7, cdh8, cdh10a, cdh11, cdh13, cdh15, cdh16, cdh17, cdh20, cdh26.1, cdh27, cdh23, cdh22, 115548469 [CDH2], 115555565 [CDH2], 115543285 [CDH4], 115537035 [CDH6], 115549143 [CDH6], 115548653 [CDH7], 115537459 [CDH12], 115537458 [CDH18], 115544124 [CDH26], 115539358 [CDH1], 115539360 [CDH1], 115539361 [CDH1], 115544470 [CDH1], 115559946 [CDH1]) dissociates from ctnnd2a/ctnnd2b.
  ctnnd2a/ctnnd2b activates vav2 group (vav2, vav3a, vav1, 115548546 [VAV]).
  ctnnd2a/ctnnd2b inhibits rhoab group (rhoab, 115553663 [RHOA], 115555749 [RHOA], 115557462 [RHOA]).
  vav2 group activates cdc42/cdc42l/115549209 [CDC42] and rac1 group (rac1, rac1b, rac2, rac3b).
  rhoab group activates rock1/rock2a/115534124 [ROCK2].
  rock1/rock2a/115534124 [ROCK2] indirectly activates ikbkb/ikbkg/115559953 [IKBKA].
  ikbkb/ikbkg/115559953 [IKBKA] activates nfkbiab/115534369 [NFKBIA] by phosphorylation.
  nfkbiab/115534369 [NFKBIA] dissociates from the complex of nfkb1 + rela.
  The complex of 115547182 [PCDHA]/115552445 [PCDHA] + 115552170 [PCDHGA] group (115552170 [PCDHGA], 115552184 [PCDHGA], 115552185 [PCDHGA], 115552188 [PCDHGA], 115552155 [PCDHGC], 115552162 [PCDHGC], 115552163 [PCDHGC], 115552166 [PCDHGC], 115552172 [PCDHGC]) inhibits ptk2bb/115542272 [PTK2B] and ptk2aa.
  ptk2bb/115542272 [PTK2B] inhibits rac1 group.
  ptk2bb/115542272 [PTK2B] inhibits gsk3ba/115535690 [GSK3B] by phosphorylation.
  rac1 group activates wasf1.
  115552155 [PCDHGC] group (115552155 [PCDHGC], 115552162 [PCDHGC], 115552163 [PCDHGC], 115552166 [PCDHGC], 115552172 [PCDHGC]) indirectly activates axin2.
  axin2 activates the complex of gsk3ba/115535690 [GSK3B] + apc + csnk1a1.
  ctnna2/ctnna1 inhibits ikbkb/ikbkg/115559953 [IKBKA].
  ppp1r1b/115531056 [PPP1R1B] inhibits ppp1caa group (ppp1caa, 115529750 [PPP1C], 115530967 [PPP1C], 115533901 [PPP1C], 115543833 [PPP1C], 115545230 [PPP1C]).
  cdh4 group binds ctnnd2a/ctnnd2b.
  cdh4 group activates erbb2, met, flt4/115555727 [KDR], igf1ra and pdgfra/115547975 [PDGFRB].
  ctnnd2a/ctnnd2b activates arhgap35b.
  arhgap35b inhibits rhoab group.
  ctnna2/ctnna1 binds ajuba/limd1a/wtip, actg1/actb1/115537346 [ACTB_G1] and fmn1 group (fmn1, vclb, actn1, actn4, 115544321 [FMN1], 115534674 [AF6], 115557635 [LIMA1], 115559956 [VCL]).
  ctnna2/ctnna1 activates wwc1.
  ajuba/limd1a/wtip indirectly activates the complex of tead3a group (tead3a, tead4, tead1a, tead3b, tead1b) + yap1/wwtr1/115546553 [YAP1].
  ajuba/limd1a/wtip inhibits lats2/lats1.
  lats2/lats1 inhibits the complex of tead3a group + yap1/wwtr1/115546553 [YAP1] by phosphorylation.
  fmn1 group binds actg1/actb1/115537346 [ACTB_G1].
  wwc1 activates lats2/lats1.
  sav1 activates lats2/lats1 by phosphorylation.
  pcdh7a group (pcdh7a, pcdh1b, pcdh20l, pcdh11, pcdh9, pcdh20, 115547180 [PCDHD1]) inhibits ppp1caa group.
  pcdh8.2 group (pcdh8.2, pcdh8.1, pcdh18a, pcdh10a, pcdh8, pcdh19, pcdh12, pcdh10, pcdh18b, pcdh17, 115533684 [PCDH12_17_18], 115547185 [PCDH12_17_18], si:ch73-233f7.1) indirectly activates the complex of gsk3ba/115535690 [GSK3B] + apc + csnk1a1.
  pcdh8.2 group activates taok2a.
  pcdh8.2 group binds cdh11/115548469 [CDH2]/115555565 [CDH2].
  erbb2 indirectly activates rras2 group (rras2, rras, mras, kras, 115550554 [HRAS], zgc:55558).
  rras2 group activates raf1a.
  raf1a activates map2k1/map2k2b/map2k2a by phosphorylation.
  map2k1/map2k2b/map2k2a activates mapk3/mapk1 by phosphorylation.
  pcdh8.2 group binds 115548469 [CDH2]/115555565 [CDH2] and the complex of wasf1 + abi2 + brk1 + nckap1l/nckap1 + cyfip2/cyfip1.
  The complex of wasf1 + abi2 + brk1 + nckap1l/nckap1 + cyfip2/cyfip1 activates arpc5b group.
  actg1/actb1/115537346 [ACTB_G1] indirectly activates 115548469 [CDH2]/115555565 [CDH2] and gabrr2a group (gabrr2a, gabrb1, gabrb2b, gabrb3, gabrd, gabrg1, gabrg2, gabrg3, gabrp, gabrb4, 115534151 [GABRR], 115534915 [GABRR]).
  pcdh8.2 group binds gabrr2a group.
  erbin inhibits shoc2.
  shoc2 activates rras2 group.
  pkp2 indirectly activates yap1/wwtr1/115546553 [YAP1].
  115530779 [PCDH15]/115560230 [PCDH15] binds cdh23.
  cdh23 binds ush1c.
  ush1c binds myo1d group (myo1d, myo1b, myo1g, myo1hb, myo1eb, myo1ha, myo1f, myo1ea, myo7a, 115547358 [MYO1], 115561789 [MYO1], 115547592 [MYO7A]).
  cdh23 binds 115530779 [PCDH15]/115560230 [PCDH15].
  115530779 [PCDH15]/115560230 [PCDH15] binds the complex of lhfpl2a/lhfpl4b + tmie + tmc2a.
  wnt16 group activates the complex of lrp6/lrp5 + fzd10 group.
  The complex of dsg2l/dsg2.1 + dsc2l/115549004 [DSC2] binds the complex of pkp2 + dspa.
  The complex of dsg2l/dsg2.1 + dsc2l/115549004 [DSC2] indirectly activates scn3b/scn1ba/scn2b.
  The complex of pkp2 + dspa binds krt97 group (krt97, desma, ngs, vim, 115534837 [KRT1], 115534885 [KRT1], 115539752 [KRT1], 115549515 [VIM]).
  dchs2/dchs1 binds fat4/115528750 [FAT4].
  fat4/115528750 [FAT4] binds the complex of si:dkey-92j12.5 + pals1b/pals1a and rereb/rerea.
  celsr3 group (celsr3, celsr2, celsr1a, 115550317 [CELSR1]) binds the complex of celsr3 group + vangl1/vangl2.
  fat1a group (fat1a, fat3b, fat2, fat3a) binds rereb/rerea, abi2 group (abi2, nckap1l, nckap1, cyfip2, cyfip1, brk1, wasf1) and vaspb/115546647 [VASP].
  vangl1/vangl2 activates prickle1b group (prickle1b, prickle3, prickle1a, prickle2b, 115545539 [PRICKLE]).
  wnt11/115547082 [WNT5] activates the complex of celsr3 group + fzd10 group.
  The complex of celsr3 group + fzd10 group activates ankrd6b/ankrd6a.
  ankrd6b/ankrd6a activates daam1b/daam2.
  ankrd6b/ankrd6a indirectly activates rac1 group.
  daam1b/daam2 dissociates from rhoab group.
  rhoab group indirectly activates mapk8a.
  rac1 group indirectly activates mapk8a.

[Genes]
  wnt4 (115550486): wingless-type MMTV integration site family, member 4 [K00408]
  wnt4b (115553972): wingless-type MMTV integration site family, member 4 [K00408]
  115547082: wingless-type MMTV integration site family, member 5 [K00444]
  wnt6b (115533647): wingless-type MMTV integration site family, member 6 [K00445]
  wnt7bb (115551273): protein Wnt-7b isoform X1 [K00572]
  wnt9b (115529346): wingless-type MMTV integration site family, member 9 [K01064]
  wnt9a (115548426): wingless-type MMTV integration site family, member 9 [K01064]
  wnt10a (115533692): wingless-type MMTV integration site family, member 10 [K01357]
  wnt10b (115545351): wingless-type MMTV integration site family, member 10 [K01357]
  wnt11 (115547808): wingless-type MMTV integration site family, member 11 [K01384]
  wnt16 (115542467): wingless-type MMTV integration site family, member 16 [K01558]
  apc (115532037): adenomatosis polyposis coli protein [K02085]
  fzd2 (115534308): (RefSeq) frizzled-2 [K02235]
  fzd3a (115533928): (RefSeq) frizzled-3 isoform X1 [K02329]
  115559049: frizzled-3-like [K02329]
  fzd4 (115561514): (RefSeq) frizzled-4 [K02354]
  fzd8a (115537501): (RefSeq) frizzled-8 [K02375]
  115538696: frizzled-5-like [K02375]
  115548773: frizzled-8-like [K02375]
  fzd6 (115553659): (RefSeq) frizzled-6 [K02376]
  fzd7b (115546820): (RefSeq) frizzled-7 [K02432]
  fzd1 (115554323): frizzled-1-like [K02432]
  115561726: frizzled-7-A-like [K02432]
  nfkb1 (115551912): nuclear factor NF-kappa-B p105 subunit [K02580]
  tcf7 (115546617): transcription factor 7 [K02620]
  115550554: GTPase HRas [K02833]
  fzd10 (115545059): (RefSeq) frizzled-10 [K02842]
  fzd9b (115561780): (RefSeq) frizzled-9 [K02842]
  lrp6 (115541413): (RefSeq) low-density lipoprotein receptor-related protein 6 [K03068]
  lrp5 (115551009): (RefSeq) low-density lipoprotein receptor-related protein 5 [K03068]
  gsk3ba (115532859): glycogen synthase kinase 3 beta [K03083; EC 2.7.11.26]
  115535690: glycogen synthase kinase 3 beta [K03083; EC 2.7.11.26]
  wnt1 (115551779): wingless-type MMTV integration site family, member 1 [K03209]
  pdgfra (115555724): platelet-derived growth factor receptor alpha [K04363; EC 2.7.10.1]
  raf1a (115544785): RAF proto-oncogene serine/threonine-protein kinase [K04366; EC 2.7.11.1]
  map2k1 (115551194): mitogen-activated protein kinase kinase 1 [K04368; EC 2.7.12.2]
  map2k2b (115549448): dual specificity mitogen-activated protein kinase kinase 2-like [K04369; EC 2.7.12.2]
  map2k2a (115556150): dual specificity mitogen-activated protein kinase kinase 2 [K04369; EC 2.7.12.2]
  mapk3 (115532252): mitogen-activated protein kinase 1/3 [K04371; EC 2.7.11.24]
  mapk1 (115546060): mitogen-activated protein kinase 1/3 [K04371; EC 2.7.11.24]
  axin2 (115560338): axin-2-like [K04385]
  rac1 (115530820): (RefSeq) ras-related C3 botulinum toxin substrate 1 [K04392]
  rac1b (115558590): ras-related C3 botulinum toxin substrate 1-like [K04392]
  cdc42 (115540915): cell division control protein 42 homolog isoform X1 [K04393]
  115549209: cell division control protein 42 homolog isoform X1 [K04393]
  cdc42l (115553989): cell division control protein 42 homolog [K04393]
  taok2a (115531411): serine/threonine-protein kinase TAO2-like isoform X1 [K04429; EC 2.7.11.1]
  mapk8a (115559531): mitogen-activated protein kinase 8-like isoform X1 [K04440; EC 2.7.11.24]
  115559953: inhibitor of nuclear factor kappa-B kinase subunit alpha-like isoform X1 [K04467; EC 2.7.11.10]
  tcf7l2 (115531013): transcription factor 7-like 2 [K04491]
  lef1 (115540168): lymphoid enhancer-binding factor 1 [K04492]
  crebbpa (115540341): CREB-binding protein-like isoform X1 [K04498; EC 2.3.1.48]
  psen1 (115544070): presenilin-1-like [K04505; EC 3.4.23.-]
  vangl1 (115533492): vang-like [K04510]
  vangl2 (115548553): vang-like [K04510]
  prickle1b (115532002): prickle [K04511]
  115545539: prickle [K04511]
  prickle3 (115550202): prickle [K04511]
  prickle1a (115550314): prickle [K04511]
  prickle2b (115557380): prickle [K04511]
  daam1b (115534003): dishevelled associated activator of morphogenesis [K04512]
  daam2 (115543680): dishevelled associated activator of morphogenesis [K04512]
  rhoab (115531057): transforming protein RhoA-like [K04513]
  115553663: rho-related GTP-binding protein RhoA-D [K04513]
  115555749: rho-related GTP-binding protein RhoA-C [K04513]
  115557462: rho-related GTP-binding protein RhoA-B [K04513]
  rock1 (115548248): Rho-associated protein kinase 1 [K04514; EC 2.7.11.39]
  psen2 (115540085): (RefSeq) presenilin-2 [K04522; EC 3.4.23.-]
  celsr1a (115532593): (RefSeq) LOW QUALITY PROTEIN: cadherin EGF LAG seven-pass G-type receptor 1 [K04600]
  115550317: cadherin EGF LAG seven-pass G-type receptor 1-like [K04600]
  celsr2 (115557426): (RefSeq) cadherin EGF LAG seven-pass G-type receptor 2 isoform X1 [K04601]
  celsr3 (115535635): (RefSeq) cadherin EGF LAG seven-pass G-type receptor 3 isoform X1 [K04602]
  115534369: NF-kappa-B inhibitor alpha-like [K04734]
  nfkbiab (115544171): (RefSeq) NF-kappa-B inhibitor alpha [K04734]
  rela (115529748): transcription factor p65 [K04735]
  scn1ba (115554162): sodium channel subunit beta-1-like isoform X1 [K04845]
  scn2b (115560772): voltage-gated sodium channel type II beta [K04846]
  scn3b (115528790): voltage-gated sodium channel type III beta [K04847]
  erbb2 (115531082): receptor tyrosine-protein kinase erbB-2 [K05083; EC 2.7.10.1]
  igf1ra (115550548): insulin-like growth factor 1 receptor [K05087; EC 2.7.10.1]
  115547975: platelet-derived growth factor receptor beta [K05089; EC 2.7.10.1]
  flt4 (115552143): FMS-like tyrosine kinase 4 [K05097; EC 2.7.10.1]
  115555727: LOW QUALITY PROTEIN: vascular endothelial growth factor receptor 2-like [K05098; EC 2.7.10.1]
  met (115550657): proto-oncogene tyrosine-protein kinase Met [K05099; EC 2.7.10.1]
  ryk (115555872): RYK receptor-like tyrosine kinase [K05128; EC 2.7.10.1]
  gabrb1 (115544338): gamma-aminobutyric acid receptor subunit beta [K05181]
  gabrb2b (115547457): gamma-aminobutyric acid receptor subunit beta [K05181]
  gabrb3 (115556009): gamma-aminobutyric acid receptor subunit beta [K05181]
  gabrd (115549249): gamma-aminobutyric acid receptor subunit delta [K05184]
  gabrg1 (115543921): gamma-aminobutyric acid receptor subunit gamma [K05186]
  gabrg2 (115547760): gamma-aminobutyric acid receptor subunit gamma [K05186]
  gabrg3 (115556246): gamma-aminobutyric acid receptor subunit gamma [K05186]
  gabrp (115552342): gamma-aminobutyric acid receptor subunit pi-like [K05189]
  115534151: gamma-aminobutyric acid receptor subunit rho-2-like [K05190]
  115534915: gamma-aminobutyric acid receptor subunit rho-1-like [K05190]
  gabrr2a (115544352): gamma-aminobutyric acid receptor subunit rho-2-like [K05190]
  gabrb4 (115547211): gamma-aminobutyric acid receptor subunit theta [K05192]
  rereb (115539723): arginine-glutamic acid dipeptide repeats protein [K05628]
  rerea (115553620): arginine-glutamic acid dipeptide repeats protein [K05628]
  115539358: B-cadherin-like isoform X1 [K05689]
  115539360: cadherin-1-like isoform X1 [K05689]
  115539361: EP-cadherin-like isoform X1 [K05689]
  115544470: cadherin-1-like [K05689]
  115559946: B-cadherin-like [K05689]
  ctnna2 (115540476): catenin alpha [K05691]
  ctnna1 (115552002): catenin alpha [K05691]
  115537346: actin, cytoplasmic 1-like [K05692]
  actg1 (115539010): (RefSeq) actin, cytoplasmic 2 [K05692]
  actb1 (115540271): actin, cytoplasmic 1-like [K05692]
  actn1 (115543611): alpha-actinin-1 isoform X1 [K05699]
  actn4 (115560755): (RefSeq) alpha-actinin-4 isoform X1 [K05699]
  vclb (115530832): vinculin [K05700]
  115559956: vinculin [K05700]
  115534674: LOW QUALITY PROTEIN: afadin-like [K05702]
  ptk2aa (115536295): focal adhesion kinase 1-like isoform X1 [K05725; EC 2.7.10.2]
  vav2 (115532094): guanine nucleotide exchange factor VAV [K05730]
  vav3a (115536878): guanine nucleotide exchange factor VAV [K05730]
  vav1 (115540755): guanine nucleotide exchange factor VAV [K05730]
  115548546: guanine nucleotide exchange factor VAV [K05730]
  arhgap35b (115547310): rho GTPase-activating protein 35-like [K05732]
  cyfip2 (115552131): (RefSeq) cytoplasmic FMR1-interacting protein 2 isoform X1 [K05749]
  cyfip1 (115555935): (RefSeq) cytoplasmic FMR1-interacting protein 1 [K05749]
  nckap1l (115556595): NCK-associated protein 1 [K05750]
  nckap1 (115559911): NCK-associated protein 1 [K05750]
  abi2 (115546880): abl interactor 2 [K05751]
  brk1 (115556759): chromosome 3 open reading frame 10 [K05752]
  wasf1 (115534029): WAS protein family, member 1 [K05753]
  arpc5b (115555366): (RefSeq) actin-related protein 2\/3 complex subunit 5 [K05754]
  115555591: actin-related protein 2\/3 complex subunit 4-like [K05755]
  arpc4 (115557026): actin-related protein 2\/3 complex subunit 4 [K05755]
  arpc3 (115541547): (RefSeq) actin-related protein 2\/3 complex subunit 3 [K05756]
  zgc:86896 (115534683): actin-related protein 2\/3 complex subunit 1A-like [K05757]
  arpc1b (115540936): actin-related protein 2\/3 complex subunit 1B-A-like [K05757]
  arpc1a (115540938): actin-related protein 2\/3 complex subunit 1A [K05757]
  arpc2 (115542038): (RefSeq) actin-related protein 2\/3 complex subunit 2 [K05758]
  ptk2bb (115534160): focal adhesion kinase 2 [K05871; EC 2.7.10.2]
  115542272: focal adhesion kinase 2 [K05871; EC 2.7.10.2]
  pals1b (115533959): MAGUK p55 subfamily member 5 [K06091]
  pals1a (115543557): MAGUK p55 subfamily member 5 [K06091]
  si:dkey-92j12.5 (115540904): multiple PDZ domain protein [K06095]
  psenen (115553287): presenilin enhancer 2 [K06170]
  ncstn (115548552): nicastrin [K06171]
  aph1b (115558856): gamma-secretase subunit APH-1 [K06172]
  115529750: serine\/threonine-protein phosphatase PP1-beta catalytic subunit-like [K06269; EC 3.1.3.16]
  115530967: serine\/threonine-protein phosphatase PP1-gamma catalytic subunit B-like [K06269; EC 3.1.3.16]
  115533901: serine\/threonine-protein phosphatase PP1-beta catalytic subunit-like [K06269; EC 3.1.3.16]
  ppp1caa (115537118): serine\/threonine-protein phosphatase alpha-2 isoform-like [K06269; EC 3.1.3.16]
  115543833: serine\/threonine-protein phosphatase PP1-beta catalytic subunit [K06269; EC 3.1.3.16]
  115545230: serine\/threonine-protein phosphatase PP1-gamma catalytic subunit [K06269; EC 3.1.3.16]
  115546647: vasodilator-stimulated phosphoprotein [K06274]
  vaspb (115561408): vasodilator-stimulated phosphoprotein [K06274]
  cdh5 (115559762): cadherin-5-like [K06533]
  115550437: disintegrin and metalloproteinase domain-containing protein 10-like [K06704; EC 3.4.24.81]
  adam10a (115559067): (RefSeq) disintegrin and metalloproteinase domain-containing protein 10 isoform X1 [K06704; EC 3.4.24.81]
  115548469: cadherin-2-like [K06736]
  115555565: cadherin-2-like [K06736]
  115543285: cadherin-4-like [K06797]
  cdh4 (115556827): cadherin-4-like isoform X1 [K06797]
  115537035: cadherin-6-like [K06798]
  115549143: cadherin-6-like [K06798]
  cdh7 (115537608): (RefSeq) cadherin-7 [K06799]
  115548653: cadherin-7-like [K06799]
  cdh8 (115559283): cadherin-8-like [K06800]
  cdh10a (115537536): cadherin-10-like [K06802]
  cdh11 (115559961): (RefSeq) cadherin-11 isoform X1 [K06803]
  115537459: cadherin-12-like [K06804]
  115537458: cadherin-18-like [K06805]
  cdh20 (115538762): (RefSeq) cadherin-20 [K06807]
  cdh13 (115551502): (RefSeq) cadherin-13 [K06808]
  cdh15 (115558804): (RefSeq) cadherin-15 isoform X1 [K06809]
  cdh16 (115559141): (RefSeq) cadherin-16 [K06810]
  cdh17 (115554082): (RefSeq) cadherin-17 [K06811]
  cdh22 (115557641): (RefSeq) cadherin-22 [K06812]
  cdh23 (115559514): (RefSeq) cadherin-23 isoform X1 [K06813]
  ikbkb (115545655): inhibitor of nuclear factor kappa-B kinase subunit beta [K07209; EC 2.7.11.10]
  ikbkg (115548317): inhibitor of nuclear factor kappa-B kinase subunit gamma [K07210]
  dsg2l (115548873): desmoglein-1-beta-like [K07597]
  dsg2.1 (115555639): desmoglein-2-like [K07597]
  115549004: desmocollin-2-like isoform X1 [K07601]
  dsc2l (115555564): desmocollin-2-like [K07601]
  115534837: keratin, type I cytoskeletal 13-like [K07604]
  115534885: keratin, type I cytoskeletal 13-like [K07604]
  115539752: keratin, type I cytoskeletal 13-like isoform X1 [K07604]
  krt97 (115540539): keratin, type I cytoskeletal 13-like isoform X1 [K07604]
  vim (115537337): (RefSeq) vimentin isoform X1 [K07606]
  115549515: vimentin A2-like [K07606]
  desma (115533557): desmin [K07610]
  ngs (115534641): desmin [K07610]
  zgc:55558 (115529769): GTPase HRas-like [K07827]
  kras (115551446): (RefSeq) GTPase KRas isoform X1 [K07827]
  rras2 (115558340): Ras-related protein R-Ras2 [K07830]
  rras (115558362): Ras-related protein R-Ras2 [K07830]
  mras (115533057): Ras-related protein M-Ras [K07831]
  rac2 (115532154): Ras-related C3 botulinum toxin substrate 2 [K07860]
  rac3b (115531392): Ras-related C3 botulinum toxin substrate 3 [K07861]
  lats2 (115533141): serine/threonine-protein kinase LATS1/2 [K08791; EC 2.7.11.1]
  lats1 (115534087): serine/threonine-protein kinase LATS1/2 [K08791; EC 2.7.11.1]
  csnk1a1 (115551991): casein kinase 1, alpha [K08957; EC 2.7.11.1]
  tead3a (115540251): transcriptional enhancer factor [K09448]
  tead4 (115550896): transcriptional enhancer factor [K09448]
  tead1a (115551299): transcriptional enhancer factor [K09448]
  tead3b (115556885): transcriptional enhancer factor [K09448]
  tead1b (115558239): transcriptional enhancer factor [K09448]
  myo1d (115531580): unconventional myosin-Id-like [K10356]
  myo1b (115532819): (RefSeq) unconventional myosin-Ib isoform X1 [K10356]
  myo1g (115535343): unconventional myosin-Ig-like isoform X1 [K10356]
  myo1hb (115542549): unconventional myosin-Ih-like [K10356]
  myo1eb (115545164): unconventional myosin-Ie-like [K10356]
  115547358: unconventional myosin-Ic-like isoform X1 [K10356]
  myo1ha (115553698): unconventional myosin-Ih-like [K10356]
  myo1f (115555083): LOW QUALITY PROTEIN: unconventional myosin-If-like [K10356]
  myo1ea (115558356): (RefSeq) unconventional myosin-Ie isoform X1 [K10356]
  115561789: unconventional myosin-Ic-like isoform X1 [K10356]
  115547592: unconventional myosin-VIIa-like [K10359]
  myo7a (115561270): (RefSeq) unconventional myosin-VIIa [K10359]
  fmn1 (115534780): formin 1 [K10367]
  115544321: formin 1 [K10367]
  dspa (115549256): desmoplakin [K10381]
  pkp2 (115541431): plakophilin 2 [K12642]
  erbin (115541390): erbb2-interacting protein [K12796]
  115531056: protein phosphatase 1 regulatory subunit 1B [K15494]
  ppp1r1b (115558434): protein phosphatase 1 regulatory subunit 1B [K15494]
  115547182: protocadherin alpha-C2-like isoform X1 [K16493]
  115552445: protocadherin alpha-C2-like isoform X1 [K16493]
  115552170: protocadherin gamma-A11-like [K16495]
  115552184: protocadherin gamma-A1-like [K16495]
  115552185: protocadherin gamma-A11-like [K16495]
  115552188: protocadherin gamma-A8-like [K16495]
  115552155: protocadherin gamma-C5-like isoform X1 [K16497]
  115552162: protocadherin gamma-C5-like [K16497]
  115552163: protocadherin gamma-C5-like isoform X1 [K16497]
  115552166: protocadherin gamma-C5-like [K16497]
  115552172: protocadherin gamma-C5-like [K16497]
  pcdh7a (115540770): (RefSeq) protocadherin-7 [K16498]
  115547180: LOW QUALITY PROTEIN: protocadherin-1-like [K16498]
  pcdh1b (115552071): protocadherin-1-like isoform X1 [K16498]
  pcdh20l (115552594): protocadherin-20-like [K16498]
  pcdh11 (115552628): protocadherin-11 X-linked-like isoform X1 [K16498]
  pcdh9 (115559063): (RefSeq) protocadherin-9 isoform X1 [K16498]
  pcdh20 (115559154): (RefSeq) protocadherin-20 [K16498]
  pcdh8.2 (115532728): protocadherin-8-like [K16499]
  pcdh8.1 (115533477): protocadherin-8-like [K16499]
  115533684: protocadherin-17-like [K16499]
  pcdh18a (115540511): protocadherin-18-like isoform X1 [K16499]
  pcdh10a (115540513): protocadherin-10-like isoform X1 [K16499]
  115547185: protocadherin-10-like [K16499]
  pcdh8 (115549645): (RefSeq) protocadherin-8 [K16499]
  pcdh19 (115552061): (RefSeq) protocadherin-19 isoform X1 [K16499, K28837]
  pcdh12 (115552319): (RefSeq) protocadherin-12 isoform X1 [K16499]
  pcdh10 (115552503): (RefSeq) protocadherin-10 isoform X1 [K16499]
  pcdh18b (115552541): protocadherin-18-like isoform X1 [K16499]
  si:ch73-233f7.1 (115552834): protocadherin beta-15-like [K16499]
  pcdh17 (115558790): (RefSeq) protocadherin-17 isoform X1 [K16499]
  115530779: protocadherin-15-like isoform X1 [K16500]
  115560230: LOW QUALITY PROTEIN: protocadherin-15-like [K16500]
  fat1a (115539974): (RefSeq) protocadherin Fat 1 isoform X1 [K16506]
  fat3b (115547087): protocadherin Fat 3-like [K16506]
  fat2 (115552654): (RefSeq) protocadherin Fat 2 [K16506]
  fat3a (115561496): (RefSeq) protocadherin Fat 3 isoform X1 [K16506]
  dchs2 (115540970): (RefSeq) LOW QUALITY PROTEIN: protocadherin-23 [K16507]
  dchs1 (115561067): (RefSeq) protocadherin-16 [K16507]
  115528750: protocadherin Fat 4-like [K16669]
  fat4 (115552125): (RefSeq) protocadherin Fat 4 [K16669]
  ajuba (115529681): LIM domain-containing protein ajuba-like [K16682]
  limd1a (115545398): (RefSeq) LIM domain-containing protein 1 [K16682]
  wtip (115558424): Wilms tumor protein 1-interacting protein homolog [K16682]
  wwc1 (115546895): protein KIBRA [K16685]
  sav1 (115544073): scaffold protein salvador [K16686]
  115546553: transcriptional coactivator YAP1 [K16687]
  yap1 (115561260): transcriptional coactivator YAP1 [K16687]
  wwtr1 (115555411): WW domain-containing transcription regulator protein 1 [K16820]
  zgc:101810 (115529793): actin-related protein 2-A-like [K17260]
  actr2 (115539982): (RefSeq) actin-related protein 2 [K17260]
  115534124: Rho-associated protein kinase 2 [K17388; EC 2.7.11.39]
  rock2a (115544429): Rho-associated protein kinase 2 [K17388; EC 2.7.11.39]
  actr3 (115529846): (RefSeq) actin-related protein 3 [K18584]
  actr3b (115537291): actin-related protein 3B-like isoform X1 [K18584]
  115543077: actin-related protein 3-like [K18584]
  shoc2 (115539957): leucine-rich repeat protein SHOC2 [K19613]
  ankrd6b (115534150): ankyrin repeat domain-containing protein 6 [K21435]
  ankrd6a (115543725): ankyrin repeat domain-containing protein 6 [K21435]
  ush1c (115551392): harmonin [K21877]
  tmc2a (115541282): transmembrane channel-like protein 2-A [K21988]
  cdh26.1 (115544116): cadherin-like protein 26 [K22658]
  115544124: cadherin-like protein 26 [K22658]
  cdh27 (115557166): cadherin-like protein 26 isoform X1 [K22658]
  115557635: LIM domain and actin-binding protein 1-like [K23026]
  ctnnd2a (115537548): catenin delta-2 [K23491]
  ctnnd2b (115549169): catenin delta-2 [K23491]
  lhfpl2a (115541879): LHFPL tetraspan subfamily member 2 protein [K23893]
  lhfpl4b (115541885): LHFPL tetraspan subfamily member 4 protein-like [K23893]
  tmie (115549309): transmembrane inner ear expressed protein [K23907]

The pathway described above: Cadherin signaling - Gadus morhua (Atlantic cod)
KEGG pathway gmh04519
